Nitrogen metabolism in Dialister sp. UBA1703 (metagenomic species pangenome msp_1153)
Subsystem of Gut microbiome atlas model msp_1153, a genome-scale metabolic model of Dialister sp. UBA1703 (metagenomic species pangenome msp_1153). It holds 4 reactions.
The model file names no subsystems; reactions are grouped by the subsystem or pathway that their identifiers have in BiGG, VMH, KEGG or MetaCyc, so a group may be only a fragment of its pathway.

1. Ammonia:(acceptor) oxidoreductase (rxn00109), EC 1.7.1.10, 1.7.99.1
   NADH + 2 H+ + Hydroxylamine => H2O + NAD + NH3  (cytosol)

2. Nitrile aminohydrolase (rxn00388), EC 3.5.5.1, 3.5.5.2, 3.5.5.5, 3.5.5.7
   2 H2O + R-CN <=> NH3 + Carboxylic acid  (cytosol)

3. ATP:carbamate phosphotransferase (rxn01016), EC 2.7.2.2
   ADP + Carbamoylphosphate => ATP + H+ + Carbamate  (cytosol)

4. ethylnitronate:oxygen 2-oxidoreductase (nitrite-forming) (rxn14250), EC 1.13.12.16
   O2 + FMNH2 + Ethylnitronate => H2O + FMN + Acetaldehyde + Nitrite  (cytosol)